S-adenosyl-L-methionine biosynthesis in Zosterops lateralis melanops

Class: Amino-acid biosynthesis. Proteins placed by automatic annotation (unreviewed entries).

Sub-pathway: S-adenosyl-L-methionine from L-methionine
Step 1 of 1: methionine adenosyltransferase (EC 2.5.1.6). Genes: ENSZLMG00000009239.1 (A0A8D2PEC3), ENSZLMG00000012226.1 (A0A8D2QTX1)
  L-methionine + ATP + H2O = S-adenosyl-L-methionine + phosphate + diphosphate [RHEA:21080]

Not placed at a step:
Other members. Genes: ENSZLMG00000011506.1 (A0A8D2PSX3)
